Organism: Marisediminitalea aggregata. Proteins placed by automatic annotation (unreviewed entries).

Member: phosphatidylglycerol--prolipoprotein diacylglyceryl transferase (EC 2.5.1.145). Genes: lgt (SAMN05216361_4357, A0A1M5SA27)
  L-cysteinyl-[prolipoprotein] + a 1,2-diacyl-sn-glycero-3-phospho-(1'-sn-glycerol) = an S-1,2-diacyl-sn-glyceryl-L-cysteinyl-[prolipoprotein] + sn-glycerol 1-phosphate + H(+) [RHEA:56712]

Pathway: lipoprotein biosynthesis (diacylglyceryl transfer) (protein modification) in Marisediminitalea aggregata.
